# F775_31501 targets

Organism: Aegilops tauschii
Source: PlantRegMap
Method: promoter scan with the factor's binding motif, no further support

Genes with the motif in their promoter (150):
F775_22472, F775_03006, F775_02886, F775_08884, F775_26501, F775_52710, F775_11686, F775_05499, F775_04485, F775_28159, F775_43028, F775_27086, EPlATAG00000002150, F775_02197, F775_13457, F775_32802, F775_09348, F775_09674, F775_05381, F775_07198, F775_02007, F775_16119, F775_21818, EPlATAG00000001421, F775_15283,
F775_15017, F775_33251, EPlATAG00000000779, F775_08865, F775_13383, F775_17500, F775_09978, F775_15184, F775_01481, F775_14168, F775_25823, F775_16344, F775_03484, F775_09758, F775_13029, F775_32957, F775_04794, F775_01166, F775_42782, F775_12218, F775_22142, F775_01734, F775_20160, F775_32798, F775_21207,
F775_26692, F775_10988, F775_10389, F775_23259, F775_31225, F775_01261, F775_01631, F775_12728, F775_31920, F775_05394, F775_30620, F775_27135, F775_15868, F775_14124, F775_09402, F775_28648, F775_04961, F775_15829, F775_16355, F775_01417, F775_08444, F775_20307, F775_26715, EPlATAG00000000791, F775_29359,
F775_23004, F775_23174, F775_07119, F775_02111, F775_28483, F775_22712, F775_21047, F775_31183, F775_01175, F775_02041, F775_29662, F775_24530, F775_43291, F775_33017, F775_23594, F775_24105, F775_09250, F775_19565, F775_18274, F775_42526, F775_24149, F775_10375, F775_23114, F775_29014, F775_11214,
F775_04418, F775_16541, F775_16657, F775_12319, F775_21700, F775_28175, F775_03581, F775_15959, F775_05841, F775_02102, F775_11220, F775_02662, F775_09121, F775_20714, F775_22872, F775_43143, F775_15001, EPlATAG00000000350, F775_06452, F775_09319, F775_09745, F775_19606, F775_13485, F775_09508, F775_19103,
F775_17434, F775_24967, F775_28873, F775_00107, F775_28595, F775_05798, F775_18251, F775_20545, F775_14867, F775_28275, F775_03871, F775_24302, F775_15723, F775_43874, F775_27437, F775_09078, F775_21638, F775_04416, F775_23749, F775_22129, F775_42933, F775_12040, F775_31976, F775_02623, F775_13225
